Organism: Nitrosotalea devaniterrae. Proteins placed by automatic annotation (unreviewed entries).

Sub-pathway: D-glyceraldehyde 3-phosphate from glycerone phosphate
Step 1 of 1: triose-phosphate isomerase (EC 5.3.1.1). Genes: tpiA (NDEV_0827, A0A128A2N3)
  D-glyceraldehyde 3-phosphate = dihydroxyacetone phosphate [RHEA:18585]

Sub-pathway: pyruvate from D-glyceraldehyde 3-phosphate
Step 2 of 5: phosphoglycerate kinase (EC 2.7.2.3). Genes: pgk (NDEV_0454, A0A128A1I6)
  (2R)-3-phosphoglycerate + ATP = (2R)-3-phospho-glyceroyl phosphate + ADP [RHEA:14801]
Step 4 of 5: phosphopyruvate hydratase (EC 4.2.1.11). Genes: eno (NDEV_0284, A0A128A110)
  (2R)-2-phosphoglycerate = phosphoenolpyruvate + H2O [RHEA:10164]

Pathway: glycolysis (carbohydrate degradation) in Nitrosotalea devaniterrae.
